UMP biosynthesis via salvage pathway in Paraburkholderia fynbosensis

Class: Pyrimidine metabolism. Proteins placed by automatic annotation (unreviewed entries).

Sub-pathway: UMP from uracil
Step 1 of 1: uracil phosphoribosyltransferase (EC 2.4.2.9). Genes: upp (LMG27177_03716, A0A6J5G775)
  UMP + diphosphate = 5-phospho-alpha-D-ribose 1-diphosphate + uracil [RHEA:13017]
